# Tyrosine metabolism - Terriglobus roseus
KEGG pathway trs00350
Organism: Terriglobus roseus (Prokaryotes > Bacteria > Acidobacteriota > Terriglobus)
Genes are placed on KEGG's reference pathway by orthology. The organism may not use every step.
Class: Metabolism > Amino acid metabolism

## Reactions
- L-Tyrosine <=> 3-(4-Hydroxyphenyl)pyruvate. L-Tyrosine + 2-Oxoglutarate <=> 3-(4-Hydroxyphenyl)pyruvate + L-Glutamate (R00734, EC 2.6.1.1, 2.6.1.9). Catalysed by aspartate aminotransferase: Terro_3792; histidinol-phosphate aminotransferase: Terro_2077, Terro_2443, Terro_3622.
- Tyramine => 4-Hydroxyphenylacetaldehyde. Tyramine + H2O + Oxygen <=> 4-Hydroxyphenylacetaldehyde + Ammonia + Hydrogen peroxide (R02382, EC 1.4.3.4). Catalysed by monoamine oxidase: Terro_0820, Terro_3592.
- Succinate semialdehyde => Succinate. Succinate semialdehyde + NAD+ + H2O <=> Succinate + NADH + H+ (R00713, EC 1.2.1.16). Catalysed by succinate-semialdehyde dehydrogenase / glutarate-semialdehyde dehydrogenase: Terro_0860.
- Succinate semialdehyde => Succinate. Succinate semialdehyde + NADP+ + H2O <=> Succinate + NADPH + H+ (R00714, EC 1.2.1.16, 1.2.1.79). Catalysed by succinate-semialdehyde dehydrogenase / glutarate-semialdehyde dehydrogenase: Terro_0860.
- Dopamine => 3,4-Dihydroxyphenylacetaldehyde. Dopamine + H2O + Oxygen <=> 3,4-Dihydroxyphenylacetaldehyde + Ammonia + Hydrogen peroxide (R04300, EC 1.4.3.4). Catalysed by monoamine oxidase: Terro_0820, Terro_3592.
- 3-Methoxytyramine => 3-Methoxy-4-hydroxyphenylacetaldehyde. 3-Methoxytyramine + H2O + Oxygen <=> 3-Methoxy-4-hydroxyphenylacetaldehyde + Hydrogen peroxide + Ammonia (R04890, EC 1.4.3.4). Catalysed by monoamine oxidase: Terro_0820, Terro_3592.
- L-Noradrenaline => 3,4-Dihydroxymandelaldehyde. L-Noradrenaline + H2O + Oxygen <=> 3,4-Dihydroxymandelaldehyde + Ammonia + Hydrogen peroxide (R02532, EC 1.4.3.4). Catalysed by monoamine oxidase: Terro_0820, Terro_3592.
- L-Normetanephrine => 3-Methoxy-4-hydroxyphenylglycolaldehyde. L-Normetanephrine + H2O + Oxygen <=> 3-Methoxy-4-hydroxyphenylglycolaldehyde + Ammonia + Hydrogen peroxide (R04893, EC 1.4.3.4). Catalysed by monoamine oxidase: Terro_0820, Terro_3592.
- L-Adrenaline => 3,4-Dihydroxymandelaldehyde. L-Adrenaline + H2O + Oxygen <=> 3,4-Dihydroxymandelaldehyde + Methylamine + Hydrogen peroxide (R02919, EC 1.4.3.4). Catalysed by monoamine oxidase: Terro_0820, Terro_3592.
- L-Metanephrine => 3-Methoxy-4-hydroxyphenylglycolaldehyde. L-Metanephrine + H2O + Oxygen <=> 3-Methoxy-4-hydroxyphenylglycolaldehyde + Hydrogen peroxide + Methylamine (R04894, EC 1.4.3.4). Catalysed by monoamine oxidase: Terro_0820, Terro_3592.
- 3,4-Dihydroxyphenylethyleneglycol <=> 3,4-Dihydroxymandelaldehyde. 3,4-Dihydroxyphenylethyleneglycol + NAD+ <=> 3,4-Dihydroxymandelaldehyde + NADH + H+ (R04880, EC 1.1.1.1). Catalysed by alcohol dehydrogenase, propanol-preferring: Terro_2197, Terro_2561.
